KBase model GCF_000013565.1: Amino sugar and nucleotide sugar metabolism
Organism: Jannaschia sp. CCS1
8 reactions and 11 genes.
The model file names no subsystems; reactions are grouped by the subsystem or pathway that their identifiers have in BiGG, VMH, KEGG or MetaCyc, so a group may be only a fragment of its pathway.

1. N-Acetyl-D-glucosamine-6-phosphate amidohydrolase (rxn01484_c0), EC 3.5.1.25
   H2O + N-Acetyl-D-glucosamine 6-phosphate <=> Acetate + D-Glucosamine phosphate  (cytosol)
   Genes: JANN_RS06905
   KEGG R02059

2. D-glucosamine-6-phosphate aminohydrolase (ketol isomerizing) (rxn00552_c0), EC 3.5.99.6
   H2O + D-Glucosamine phosphate => NH3 + D-fructose-6-phosphate  (cytosol)
   Genes: JANN_RS06900
   KEGG R00765

3. D-Glucosamine 1-phosphate 1,6-phosphomutase (rxn01485_c0), EC 5.4.2.10
   D-Glucosamine1-phosphate <=> D-Glucosamine phosphate  (cytosol)
   Genes: JANN_RS13805
   KEGG R02060

4. UDP-N-acetylmuramate:NADP+ oxidoreductase (rxn02285_c0), EC 1.1.1.158, 1.3.1.98
   NADP + UDP-MurNAc <=> NADPH + H+ + UDP-N-acetylglucosamine enolpyruvate  (cytosol)
   Genes: JANN_RS13965 and JANN_RS13955
   KEGG R03192

5. Phosphoenolpyruvate:UDP-N-acetyl-D-glucosamine 1-carboxyvinyl-transferase (rxn00461_c0), EC 2.5.1.7
   UDP-N-acetylglucosamine + Phosphoenolpyruvate <=> Phosphate + UDP-N-acetylglucosamine enolpyruvate  (cytosol)
   Genes: JANN_RS14630
   KEGG R00660

6. Acetyl-CoA:D-glucosamine-1-phosphate N-acetyltransferase (rxn03638_c0), EC 2.3.1.157
   Acetyl-CoA + D-Glucosamine1-phosphate => CoA + H+ + N-Acetyl-D-glucosamine1-phosphate  (cytosol)
   Genes: JANN_RS16140
   KEGG R05332

7. UTP:N-acetyl-alpha-D-glucosamine-1-phosphate uridylyltransferase (rxn00293_c0), EC 2.7.7.23
   UTP + N-Acetyl-D-glucosamine1-phosphate <=> PPi + UDP-N-acetylglucosamine  (cytosol)
   Genes: JANN_RS16140
   KEGG R00416

8. UDP-N-acetyl-D-glucosamine 4-epimerase (rxn00295_c0), EC 5.1.3.2, 5.1.3.7
   UDP-N-acetylglucosamine <=> UDP-N-acetyl-D-galactosamine  (cytosol)
   Genes: JANN_RS21575 and JANN_RS20890 and JANN_RS07785 and JANN_RS17730
   KEGG R00418